Phosphatidylcholine biosynthesis in Copsychus sechellarum

Class: Phospholipid metabolism. Proteins placed by automatic annotation (unreviewed entries).

Sub-pathway: phosphatidylcholine from phosphocholine
Step 1 of 2: choline-phosphate cytidylyltransferase (EC 2.7.7.15). Genes: Pcyt1b (COPSEC_R01960, A0A851VB34), Pcyt1a (COPSEC_R14305, A0A851VF10)
  phosphocholine + CTP + H(+) = CDP-choline + diphosphate [RHEA:18997]

Not placed at a step:
Member. Genes: Pemt (COPSEC_R10076, A0A851VGE3)
  1,2-di-(9Z-octadecenoyl)-sn-glycero-3-phosphoethanolamine + S-adenosyl-L-methionine = 1,2-di-(9Z-octadecenoyl)-sn-glycero-3-phospho-N-methylethanolamine + S-adenosyl-L-homocysteine + H(+) [RHEA:70619]
  1,2-di-(9Z-octadecenoyl)-sn-glycero-3-phospho-N,N-dimethylethanolamine + S-adenosyl-L-methionine = 1,2-di-(9Z-octadecenoyl)-sn-glycero-3-phosphocholine + S-adenosyl-L-homocysteine + H(+) [RHEA:70623]
  1,2-di-(9Z,12Z,15Z-octadecatrienoyl)-sn-glycero-3-phospho-N-methylethanolamine + S-adenosyl-L-methionine = 1,2-di-(9Z,12Z,15Z-octadecatrienoyl)-sn-glycero-3-phospho-N,N-dimethylethanolamine + S-adenosyl-L-homocysteine + H(+) [RHEA:70755]
  1-hexadecanoyl-2-(4Z,7Z,10Z,13Z,16Z,19Z-docosahexaenoyl)-sn-glycero-3-phospho-N,N-dimethylethanolamine + S-adenosyl-L-methionine = 1-hexadecanoyl-2-(4Z,7Z,10Z,13Z,16Z,19Z-docosahexaenoyl)-sn-glycero-3-phosphocholine + S-adenosyl-L-homocysteine + H(+) [RHEA:70771]
  1,2-di-(9Z,12Z,15Z-octadecatrienoyl)-sn-glycero-3-phosphoethanolamine + S-adenosyl-L-methionine = 1,2-di-(9Z,12Z,15Z-octadecatrienoyl)-sn-glycero-3-phospho-N-methylethanolamine + S-adenosyl-L-homocysteine + H(+) [RHEA:70751]
  1,2-di-(9Z,12Z-octadecadienoyl)-sn-glycero-3-phospho-N-methylethanolamine + S-adenosyl-L-methionine = 1,2-di-(9Z,12Z-octadecadienoyl)-sn-glycero-3-phospho-N,N-dimethylethanolamine + S-adenosyl-L-homocysteine + H(+) [RHEA:70743]
  1,2-di-(9Z,12Z,15Z-octadecatrienoyl)-sn-glycero-3-phospho-N,N-dimethylethanolamine + S-adenosyl-L-methionine = 1,2-di-(9Z,12Z,15Z-octadecatrienoyl)-sn-glycero-3-phosphocholine + S-adenosyl-L-homocysteine + H(+) [RHEA:70759]
  1-hexadecanoyl-2-(4Z,7Z,10Z,13Z,16Z,19Z-docosahexaenoyl)-sn-glycero-3-phosphoethanolamine + S-adenosyl-L-methionine = 1-hexadecanoyl-2-(4Z,7Z,10Z,13Z,16Z,19Z-docosahexaenoyl)-sn-glycero-3-phospho-N-methylethanolamine + S-adenosyl-L-homocysteine + H(+) [RHEA:70763]
  1-hexadecanoyl-2-(4Z,7Z,10Z,13Z,16Z,19Z-docosahexaenoyl)-sn-glycero-3-phospho-N-methylethanolamine + S-adenosyl-L-methionine = 1-hexadecanoyl-2-(4Z,7Z,10Z,13Z,16Z,19Z-docosahexaenoyl)-sn-glycero-3-phospho-N,N-dimethylethanolamine + S-adenosyl-L-homocysteine + H(+) [RHEA:70767]
  1,2-di-(9Z,12Z-octadecadienoyl)-sn-glycero-3-phosphoethanolamine + S-adenosyl-L-methionine = 1,2-di-(9Z,12Z-octadecadienoyl)-sn-glycero-3-phospho-N-methylethanolamine + S-adenosyl-L-homocysteine + H(+) [RHEA:70739]
  1,2-di-(9Z,12Z-octadecadienoyl)-sn-glycero-3-phospho-N,N-dimethylethanolamine + S-adenosyl-L-methionine = 1,2-di-(9Z,12Z-octadecadienoyl)-sn-glycero-3-phosphocholine + S-adenosyl-L-homocysteine + H(+) [RHEA:70747]
  1,2-di-(9Z-octadecenoyl)-sn-glycero-3-phospho-N-methylethanolamine + S-adenosyl-L-methionine = 1,2-di-(9Z-octadecenoyl)-sn-glycero-3-phospho-N,N-dimethylethanolamine + S-adenosyl-L-homocysteine + H(+) [RHEA:46112]
